Organism: endosymbiont of Ridgeia piscesae. Proteins placed by automatic annotation (unreviewed entries).

Member: glucose-1-phosphate adenylyltransferase (EC 2.7.7.27). Genes: glgC (Ga0074115_11934, A0A0T5Z832)
  alpha-D-glucose 1-phosphate + ATP + H(+) = ADP-alpha-D-glucose + diphosphate [RHEA:12120]
Member: starch synthase (EC 2.4.1.21). Genes: glgA (Ga0074115_11937, A0A0T5Z5P8)
  [(1->4)-alpha-D-glucosyl](n) + ADP-alpha-D-glucose = [(1->4)-alpha-D-glucosyl](n+1) + ADP + H(+) [RHEA:18189]
Other members. Genes: glgB (Ga0074115_11935, A0A0T5YY44)

Pathway: glycogen biosynthesis (glycan biosynthesis) in endosymbiont of Ridgeia piscesae.
